Alanine, aspartate and glutamate metabolism in Methanococcus aeolicus Nankai-3
Subsystem of KBase model GCF_000017185.1, a genome-scale metabolic model of Methanococcus aeolicus Nankai-3. It holds 8 reactions and 8 genes.
The model file names no subsystems; reactions are grouped by the subsystem or pathway that their identifiers have in BiGG, VMH, KEGG or MetaCyc, so a group may be only a fragment of its pathway.

reaction | equation | compartment | EC | gene rule | PMID
L-Citrulline:L-aspartate ligase (AMP-forming) | ATP + L-Aspartate + Citrulline ⇌ PPi + AMP + 2 H+ + L-Argininosuccinate | cytosol | 6.3.4.5 | MAEO_RS03095 | -
2-(Nomega-L-arginino)succinate arginine-lyase (fumarate-forming) | L-Argininosuccinate ⇌ L-Arginine + Fumarate | cytosol | 4.3.2.1 | argH [MAEO_RS05920] | -
L-Alanine:NAD+ oxidoreductase (deaminating) | NADH + NH3 + Pyruvate + H+ → H2O + NAD + L-Alanine | cytosol | 1.4.1.1 | - | -
L-aspartate:L-glutamine amido-ligase (AMP-forming) | H2O + ATP + L-Aspartate + L-Glutamine → PPi + AMP + L-Glutamate + 2 H+ + L-Asparagine | cytosol | 6.3.5.4 | asnB [MAEO_RS01025] | -
L-glutamine:D-fructose-6-phosphate isomerase (deaminating) | L-Glutamine + D-fructose-6-phosphate ⇌ L-Glutamate + D-Glucosamine phosphate | cytosol | 2.6.1.16 | glmS [MAEO_RS05230] | -
L-Glutamate:ammonia ligase (ADP-forming) | ATP + NH3 + L-Glutamate → ADP + Phosphate + L-Glutamine + H+ | cytosol | 6.3.1.2 | glnA [MAEO_RS00755] | -
L-Glutamate:NADP+ oxidoreductase (transaminating) | NADP + 2 L-Glutamate ⇌ NADPH + 2-Oxoglutarate + L-Glutamine + H+ | cytosol | 1.4.1.13 | MAEO_RS06630 | -
L-Aspartate:2-oxoglutarate aminotransferase | 2-Oxoglutarate + L-Aspartate ⇌ L-Glutamate + Oxaloacetate | cytosol | 2.6.1.1 | MAEO_RS04945 and MAEO_RS06050 | -

Genes: asnB, argH, glmS, glnA, MAEO_RS04945, MAEO_RS06050, MAEO_RS03095, MAEO_RS06630